Organism: Sphingomonas parva (ex Maeng et al. 2020). Proteins placed by automatic annotation (unreviewed entries).

Sub-pathway: glutaryl-CoA from L-lysine
Step 6 of 6: dihydrolipoyllysine-residue succinyltransferase (EC 2.3.1.61). Genes: odhB (E2493_08000, A0A4Y8ZTI0)
  N(6)-[(R)-dihydrolipoyl]-L-lysyl-[protein] + succinyl-CoA = N(6)-[(R)-S(8)-succinyldihydrolipoyl]-L-lysyl-[protein] + CoA [RHEA:15213]

Pathway: L-lysine degradation via saccharopine pathway (amino-acid degradation) in Sphingomonas parva (ex Maeng et al. 2020).
